EMBL GEMs Saccharibacillus sacchari DSM 19268: Carbohydrates and related molecules
Organism: Saccharibacillus sacchari DSM 19268
13 reactions and 14 genes.
The model file names no subsystems; reactions are grouped by the subsystem or pathway that their identifiers have in BiGG, VMH, KEGG or MetaCyc, so a group may be only a fragment of its pathway.

- L-Arabinose + H+ + NADPH ⇌ NADP+ + L Arabinitol in the cytosol. Arabinose reductase (EC 1.1.1.2, 1.1.1.21), encoded by WP_037282948.1 or WP_037284119.1.
- H2O + Cellobiose → 2 D-Glucose in the extracellular space. Beta glucosidase  cellobiose (EC 3.2.1.21, 3.2.1.74), encoded by WP_037285078.1.
- H2O + Alpha Methyl D glucoside → D-Glucose + Methanol in the extracellular space. Beta glucosidase  methyl alpha D glucoside (EC 3.2.1.21), encoded by WP_037285078.1.
- H2O + Beta Methylglucoside → D-Glucose + Methanol in the extracellular space. Beta glucosidase (EC 3.2.1.21), encoded by WP_037285078.1.
- 2 Glyoxylate + H+ → CO2 + 2 Hydroxy 3 oxopropanoate in the cytosol. Glyoxalate carboligase (EC 4.1.1.47), no gene assigned.
- (R)-Glycerate + NAD+ ⇌ H+ + NADH + 2 Hydroxy 3 oxopropanoate in the cytosol. 2 hydroxy 3 oxopropionate reductase  NAD (EC 1.1.1, 1.1.1.60), encoded by WP_037290349.1.
- ATP + D Gluconate → 6-Phospho-D-gluconate + ADP + H+ in the cytosol. Gluconokinase (EC 2.7.1.12), encoded by WP_037284050.1.
- 3 H2O + Alpha L Arabinan → 3 L-Arabinose in the extracellular space. Alpha N arabinofuranosidase, encoded by WP_037285366.1 or WP_037285368.1.
- 2-Methylcitrate ⇌ Methylisocitrate in the cytosol. Methyl cis aconitase, no gene assigned.
- 2 H2O + Dextrin → 2 D-Glucose in the cytosol. Maltodextrin glucosidase  dextrin, encoded by WP_037291688.1.
- Beta D glucose 6 phosphate ⇌ Beta D Glucose 1 phosphate in the cytosol. B phosphoglucomutase (EC 5.4.2.6), encoded by WP_037284097.1.
- H2O + Salicin 6-phosphate → D-Glucose 6-phosphate + 2 Hydroxymethyl phenol in the cytosol. Salicin 6 phosphate glucohydrolase (EC 3.2.1.86), encoded by WP_037283542.1 or WP_037292674.1.
- FADH2 [cytosol] + 2 H+ [extracellular space] + Menaquinone 7 [cytosol] → FAD [cytosol] + 2 H+ [cytosol] + Menaquinol 7 [cytosol]. Succinate dehydrogenase, encoded by WP_037291144.1 and WP_037291145.1 and WP_037291146.1.